Methionine biosynthesis in Thalassospira xiamenensis M-5 DSM 17429

Genome GCF_000300235.2 (Alphaproteobacteria); 7 of 10 orthologous groups present.

- ThrA, Homoserine dehydrogenase (COG0460; EC 1.1.1.3): TH3_RS08095 (WP_007091617.1, 434 aa)
- MetC, Cystathionine gamma-synthase (COG0626; EC 2.5.1.48): TH3_RS00705 (WP_007091868.1, 400 aa), TH3_RS08225 (WP_007091594.1, 393 aa), TH3_RS08420 (WP_007090031.1, 394 aa), TH3_RS13265 (WP_007092381.1, 398 aa), TH3_RS18435 (WP_007088882.1, 405 aa)
- MET2, Homoserine O-acetyltransferase (COG2021; EC 2.3.1.31): TH3_RS18040 (WP_007091998.1, 386 aa)
- MET17, O-acetylhomoserine sulfhydrylase (COG2873; EC 2.5.1.49): TH3_RS10185 (WP_007089516.1, 429 aa)
- MetH1, Methionine synthase I (cobalamin-dependent), methyltransferase domain (COG0646; EC 2.1.1.13): TH3_RS23180 (WP_040060076.1, 357 aa)
- MetH2, Methionine synthase I, cobalamin-binding domain (COG1410; EC 2.1.1.13): TH3_RS16285 (WP_007089788.1, 881 aa)
- MetK, S-adenosylmethionine synthetase (COG0192; EC 2.5.1.6): TH3_RS20720 (WP_007088429.1, 390 aa)
Not found in this genome: MetA (COG1897), MetE (COG0620), MetK2 (COG1812)
